Organism: Coffea canephora
Source: MapMan bin assignment (PLAZA 5.0)

Genes assigned to this bin (5):
Cc02_g19440, Cc04_g03650, Cc08_g08360, Cc10_g05280, Cc10_g12480

MapMan bin: Cell cycle organisation > cell cycle control > cyclin-dependent regulation > cyclin activities > cyclin (CYCA)
Identifier: 13.1.1.1.1
Parent bin: Cell cycle organisation > cell cycle control > cyclin-dependent regulation > cyclin activities
